Glutamate metabolism in Nitratireductor pacificus pht 3B
Subsystem of EMBL GEMs Nitratireductor pacificus pht 3B, a genome-scale metabolic model of Nitratireductor pacificus pht 3B. It holds 3 reactions and 5 genes.
The model file names no subsystems; reactions are grouped by the subsystem or pathway that their identifiers have in BiGG, VMH, KEGG or MetaCyc, so a group may be only a fragment of its pathway.

reaction | equation | compartment | EC | gene rule | PMID
GLNS: Glutamine synthetase | ATP + L-Glutamate + Ammonium -> ADP + L-Glutamine + H+ + Phosphate | cytosol | 6.3.1.2 | WP_008597524.1 or WP_086005948.1 | -
GLUSy: Glutamate synthase (NADPH) | 2-Oxoglutarate + L-Glutamine + H+ + NADPH -> 2 L-Glutamate + NADP+ | cytosol | 1.4.1.13 | WP_008599124.1 and WP_008599126.1 | -
GLUDxi: Glutamate dehydrogenase  NAD | L-Glutamate + H2O + NAD+ -> 2-Oxoglutarate + H+ + NADH + Ammonium | cytosol | 1.4.1.4 | WP_008596596.1 | -